CDP-diacylglycerol biosynthesis in Pichia inconspicua

Class: Phospholipid metabolism. Proteins placed by automatic annotation (unreviewed entries).

Sub-pathway: CDP-diacylglycerol from sn-glycerol 3-phosphate
Step 3 of 3: phosphatidate cytidylyltransferase (EC 2.7.7.41). Genes: CANINC_004855 (A0A4T0WV69)
  a 1,2-diacyl-sn-glycero-3-phosphate + CTP + H(+) = a CDP-1,2-diacyl-sn-glycerol + diphosphate [RHEA:16229]

Not placed at a step:
Other members. Genes: CANINC_004573 (A0A4T0WVM6)
